# Citrate cycle (TCA cycle) - Lutra lutra (Eurasian river otter)
KEGG pathway llv00020
Organism: Lutra lutra (Eurasian river otter) (Eukaryotes > Animals > Mammals > Carnivora)
Genes are placed on KEGG's reference pathway by orthology. The organism may not use every step.
Class: Metabolism > Carbohydrate metabolism

## Citrate cycle (TCA cycle, Krebs cycle) (module M00009, complete in this genome)
Step 1: Acetyl-CoA + Oxaloacetate <=> Citrate. Citrate + CoA <=> Acetyl-CoA + H2O + Oxaloacetate (R00351, EC 2.3.3.1). Catalysed by citrate synthase: CS (125106748).
Step 2: Citrate <=> Isocitrate. Citrate <=> cis-Aconitate + H2O (R01325, EC 4.2.1.3). Catalysed by aconitate hydratase: ACO1 (125083629), ACO2 (125107086). Then: Isocitrate <=> cis-Aconitate + H2O (R01900, EC 4.2.1.3). Catalysed by aconitate hydratase: ACO1, ACO2. Alternatively: Citrate <=> Isocitrate (R01324, EC 4.2.1.3). Catalysed by aconitate hydratase: ACO1, ACO2.
Step 3: Isocitrate => 2-Oxoglutarate. Isocitrate + NADP+ <=> Oxalosuccinate + NADPH + H+ (R01899, EC 1.1.1.42). Catalysed by isocitrate dehydrogenase: IDH1 (125095181), IDH2 (125103742). Then: Oxalosuccinate <=> 2-Oxoglutarate + CO2 (R00268, EC 1.1.1.42). Catalysed by isocitrate dehydrogenase: IDH1, IDH2. Alternatively: Isocitrate + NADP+ <=> 2-Oxoglutarate + CO2 + NADPH + H+ (R00267, EC 1.1.1.42). Catalysed by isocitrate dehydrogenase: IDH1, IDH2. Alternatively: Isocitrate + NAD+ <=> 2-Oxoglutarate + CO2 + NADH + H+ (R00709, EC 1.1.1.41). Catalysed by isocitrate dehydrogenase (NAD+): 125079939, IDH3G (125091314), IDH3A (125103892), IDH3B (125108682).
Step 4: 2-Oxoglutarate + Enzyme N6-(lipoyl)lysine => [Dihydrolipoyllysine-residue succinyltransferase] S-succinyldihydrolipoyllysine. 2-Oxoglutarate + Thiamin diphosphate <=> 3-Carboxy-1-hydroxypropyl-ThPP + CO2 (R00621, EC 1.2.4.2). Catalysed by 2-oxoglutarate dehydrogenase E1 component: OGDH (125080645), OGDHL (125084814). Then: 3-Carboxy-1-hydroxypropyl-ThPP + Enzyme N6-(lipoyl)lysine <=> [Dihydrolipoyllysine-residue succinyltransferase] S-succinyldihydrolipoyllysine + Thiamin diphosphate (R03316, EC 1.2.4.2). Catalysed by 2-oxoglutarate dehydrogenase E1 component: OGDH, OGDHL. Alternatively: 2-Oxoglutarate + Enzyme N6-(lipoyl)lysine <=> [Dihydrolipoyllysine-residue succinyltransferase] S-succinyldihydrolipoyllysine + CO2 (R01700, EC 1.2.4.2). Catalysed by 2-oxoglutarate dehydrogenase E1 component: OGDH, OGDHL.
Step 5: [Dihydrolipoyllysine-residue succinyltransferase] S-succinyldihydrolipoyllysine <=> Succinyl-CoA + Enzyme N6-(dihydrolipoyl)lysine. Succinyl-CoA + Enzyme N6-(dihydrolipoyl)lysine <=> CoA + [Dihydrolipoyllysine-residue succinyltransferase] S-succinyldihydrolipoyllysine (R02570, EC 2.3.1.61). Catalysed by 2-oxoglutarate dehydrogenase E2 component (dihydrolipoamide succinyltransferase): DLST (125104363).
Step 6: Enzyme N6-(dihydrolipoyl)lysine <=> Enzyme N6-(lipoyl)lysine. Enzyme N6-(dihydrolipoyl)lysine + NAD+ <=> Enzyme N6-(lipoyl)lysine + NADH + H+ (R07618, EC 1.8.1.4). Catalysed by dihydrolipoyl dehydrogenase: DLD (125081311).
Step 7: Succinyl-CoA <=> Succinate. GTP + Succinate + CoA <=> GDP + Orthophosphate + Succinyl-CoA (R00432, EC 6.2.1.4). Catalysed by succinyl-CoA synthetase alpha subunit: SUCLG1 (125108753); succinyl-CoA synthetase beta subunit: 125095777, SUCLA2 (125096428), SUCLG2 (125110027). Alternatively: ITP + Succinate + CoA <=> IDP + Orthophosphate + Succinyl-CoA (R00727, EC 6.2.1.4). Catalysed by succinyl-CoA synthetase alpha subunit: SUCLG1; succinyl-CoA synthetase beta subunit: 125095777, SUCLA2, SUCLG2.
Step 8: Succinate <=> Fumarate. Quinone + Succinate <=> Hydroquinone + Fumarate (R02164, EC 1.3.5.1). Catalysed by succinate dehydrogenase (ubiquinone) flavoprotein subunit: SDHA (125100859); succinate dehydrogenase (ubiquinone) iron-sulfur subunit: SDHB (125097891); succinate dehydrogenase (ubiquinone) cytochrome b560 subunit: SDHC (125085786); succinate dehydrogenase (ubiquinone) membrane anchor subunit: SDHD (125110335).
Step 9: Fumarate <=> (S)-Malate. (S)-Malate <=> Fumarate + H2O (R01082, EC 4.2.1.2). Catalysed by fumarate hydratase, class II: FH (125086019).
Step 10: (S)-Malate <=> Oxaloacetate. (S)-Malate + NAD+ <=> Oxaloacetate + NADH + H+ (R00342, EC 1.1.1.37). Catalysed by malate dehydrogenase: 125097990, MDH1 (125108491); malate dehydrogenase: MDH2 (125090971).

## Pyruvate oxidation, pyruvate => acetyl-CoA (module M00307, complete in this genome)
Step 1: Pyruvate + Thiamin diphosphate => 2-(alpha-Hydroxyethyl)thiamine diphosphate. Pyruvate + Thiamin diphosphate <=> 2-(alpha-Hydroxyethyl)thiamine diphosphate + CO2 (R00014, EC 1.2.4.1). Catalysed by pyruvate dehydrogenase E1 component subunit alpha: PDHA1 (125091627), PDHA2 (125094265); pyruvate dehydrogenase E1 component subunit beta: PDHB (125078360).
Step 2: 2-(alpha-Hydroxyethyl)thiamine diphosphate + Enzyme N6-(lipoyl)lysine <=> [Dihydrolipoyllysine-residue acetyltransferase] S-acetyldihydrolipoyllysine + Thiamin diphosphate (R03270, EC 1.2.4.1). Catalysed by pyruvate dehydrogenase E1 component subunit alpha: PDHA1, PDHA2; pyruvate dehydrogenase E1 component subunit beta: PDHB.
Step 3: [Dihydrolipoyllysine-residue acetyltransferase] S-acetyldihydrolipoyllysine <=> Acetyl-CoA + Enzyme N6-(dihydrolipoyl)lysine. Acetyl-CoA + Enzyme N6-(dihydrolipoyl)lysine <=> CoA + [Dihydrolipoyllysine-residue acetyltransferase] S-acetyldihydrolipoyllysine (R02569, EC 2.3.1.12). Catalysed by pyruvate dehydrogenase E2 component (dihydrolipoyllysine-residue acetyltransferase): DLAT (125110330).
  Alternative to steps 1-3: Pyruvate => Acetyl-CoA. Pyruvate + CoA + NAD+ <=> Acetyl-CoA + CO2 + NADH + H+ (R00209, EC 1.2.1.104). Catalysed by pyruvate dehydrogenase E1 component subunit alpha: PDHA1, PDHA2; pyruvate dehydrogenase E1 component subunit beta: PDHB; dihydrolipoyl dehydrogenase: DLD; pyruvate dehydrogenase E2 component (dihydrolipoyllysine-residue acetyltransferase): DLAT.
Step 4: Enzyme N6-(dihydrolipoyl)lysine <=> Enzyme N6-(lipoyl)lysine. Reaction R07618 (DLD), as in step 6 of module M00009.

## Further reactions
  Acetyl-CoA + Oxaloacetate <=> Citrate. ATP + Citrate + CoA <=> ADP + Orthophosphate + Acetyl-CoA + Oxaloacetate (R00352, EC 2.3.3.8). Catalysed by ATP citrate (pro-S)-lyase: ACLY (125087875).
  Oxaloacetate => Phosphoenolpyruvate. GTP + Oxaloacetate <=> GDP + Phosphoenolpyruvate + CO2 (R00431, EC 4.1.1.32). Catalysed by phosphoenolpyruvate carboxykinase (GTP): PCK2 (125104311), PCK1 (125109569).
  Oxaloacetate => Phosphoenolpyruvate. ITP + Oxaloacetate <=> IDP + Phosphoenolpyruvate + CO2 (R00726, EC 4.1.1.32). Catalysed by phosphoenolpyruvate carboxykinase (GTP): PCK2, PCK1.
  Pyruvate => Oxaloacetate. ATP + Pyruvate + HCO3- <=> ADP + Orthophosphate + Oxaloacetate (R00344, EC 6.4.1.1). Catalysed by pyruvate carboxylase: PC (125079508).

## Modules complete in this genome
  Citrate cycle, first carbon oxidation, oxaloacetate => 2-oxoglutarate (M00010)
  Citrate cycle, second carbon oxidation, 2-oxoglutarate => oxaloacetate (M00011)
  Gluconeogenesis, oxaloacetate => fructose-6P (M00003)
  Citrate cycle (TCA cycle, Krebs cycle) (M00009)
  Pyruvate oxidation, pyruvate => acetyl-CoA (M00307)
